CD28 co-stimulation

Organism: Rattus norvegicus
Source: Reactome R-RNO-389356; GO: T cell costimulation (GO:0031295)

Inferred computationally, by protein orthology, from the curated human pathway; names of forms and residue numbers follow that pathway's proteins.

References, PMID: 8649453, 22732586, 11905831, 11910893, 23470321, 11861596, 8609386, 7524075, 12165654, 16903911

Parent pathway: Costimulation by the CD28 family
Child pathways:
- CD28 dependent Vav1 pathway
- CD28 dependent PI3K/Akt signaling

Steps in order:

1. CD28 homodimer binds B7-1 homodimer
Inputs: CD80 dimer + CD28 homodimer
Outputs: CD28:B7-1
Compartment: plasma membrane
Inhibited by: PP2A:CTLA4:B7-1/B7-2
Where:
  CD80 dimer = complex of 2 CD80
  CD28 homodimer = complex of 2 CD28
  CD28:B7-1 = complex of CD80 dimer, CD28 homodimer
  PP2A:CTLA4:B7-1/B7-2 = complex of CTLA4 dimer:PP2A, B7-1 homodimer/ B7-2
  CTLA4 dimer:PP2A = complex of PP2A, CTLA4 dimer
  PP2A = complex of PP2A-subunit A, PP2A regulatory subunit B56, PP2A-catalytic subunit C
  PP2A-subunit A = any of Ppp2r1a, Ppp2r1b
  PP2A regulatory subunit B56 = any of Ppp2r5a, Ppp2r5b, PPP2R5D, PPP2R5C homologue D4A1A5, PPP2R5E
  PP2A-catalytic subunit C = any of PPP2CA, PPP2CB
  CTLA4 dimer = complex of 2 CTLA4
  B7-1 homodimer/ B7-2 = any of CD80 dimer, CD86
References, PMID: 8649453, 11905831, 9053440, 8609386, 7534620
Followed by: step 3

2. CD28 homodimer binds B7-2 monomer
Inputs: CD28 homodimer + CD86
Outputs: CD28:B7-2
Compartment: plasma membrane
Inhibited by: PP2A:CTLA4:B7-1/B7-2
Where:
  CD28:B7-2 = complex of CD28 homodimer, CD86
References, PMID: 8649453, 11905831, 9053440, 8609386, 7534620
Followed by: step 3

3. Phosphorylation of CD28
Inputs: 2 ATP [cytosol] + 2 FYN,LCK [cytosol] + CD28:B7-1,B7-2 [plasma membrane]
Outputs: phospho CD28:B7-1/B7-2 [plasma membrane] + 2 ADP [cytosol]
Catalyst: Src family tyrosine kinases (SFKs) [cytosol], protein tyrosine kinase activity (EC 2.7.10.2)
Where:
  FYN,LCK = any of Fyn, LCK
  CD28:B7-1,B7-2 = complex of CD28 homodimer, B7-1 homodimer/ B7-2
  phospho CD28:B7-1/B7-2 = complex of Phospho CD28 homodimer, 2 FYN,LCK, B7-1 homodimer/ B7-2
  Phospho CD28 homodimer = complex of 2 phospho-Cd28
  phospho-Cd28: with O4'-phospho-L-tyrosine at 191
  Src family tyrosine kinases (SFKs) = any of Fyn, Lyn, YES1, Src, LCK
References, PMID: 9973466, 8946678
Followed by: step 4
Leads on, in another pathway, to: PI3K binds CD28 (in CD28 dependent PI3K/Akt signaling); Grb2 binds CD28 (in CD28 dependent Vav1 pathway)

4. Gads binds CD28
Inputs: GRAP2 [cytosol] + phospho CD28:B7-1/B7-2 [plasma membrane]
Outputs: CD28:GRAP2 [plasma membrane]
Where:
  CD28:GRAP2 = complex of GRAP2, phospho CD28:B7-1/B7-2
References, PMID: 16818765

Members (sub-pathways included) (48): Akt1, Akt2, Akt3, Cd28, Cd80, Cd86, Cdc42, Ctla4, D4A1A5, Fyn, Grap2, Grb2, Lck, Lyn, Map3k14, Map3k8, Mapkap1, Mlst8, Mtor, Pak1, Pak2, Pak3, Pdpk1, Pik3ca, Pik3cb, Pik3cd, Pik3cg, Pik3r1, Pik3r2, Pik3r3, Pik3r5, Pik3r6, Ppp2ca, Ppp2cb, Ppp2r1a, Ppp2r1b, Ppp2r5a, Ppp2r5b, Ppp2r5d, Ppp2r5e, Prr5, Rac1, Rictor, Src, Them4, Trib3, Vav1, Yes1